MapMan bin: Chromatin organisation > post-translational histone modification > PRC1 bifunctional histone ubiquitination and methylation reader complex > core components > regulatory component EMF1
Species: Malus domestica
Database: MapMan bin assignment (PLAZA 5.0)
Identifier: 12.3.6.1.3
Parent bin: Chromatin organisation > post-translational histone modification > PRC1 bifunctional histone ubiquitination and methylation reader complex > core components

Genes assigned to this bin (2):
- MD08G1116300
- MD15G1096000
